Pathway: Glycerophospholipid metabolism - Pseudomonas frederiksbergensis
KEGG pathway pfk00564
Organism: Pseudomonas frederiksbergensis (Prokaryotes > Bacteria > other Gammaproteobacteria > Pseudomonas)
Projected from a reference pathway through KEGG orthologs, so not all of it need apply to this organism.
Class: Metabolism > Lipid metabolism

Phosphatidylethanolamine (PE) biosynthesis, PA => PS => PE (module M00093, complete in this genome)
Step 1: Phosphatidate => CDP-diacylglycerol. CTP + Phosphatidate <=> Diphosphate + CDP-diacylglycerol (R01799, EC 2.7.7.41). Catalysed by phosphatidate cytidylyltransferase: PFAS1_17395, PFAS1_28500.
Step 2: CDP-diacylglycerol => Phosphatidylserine. CDP-diacylglycerol + L-Serine <=> CMP + Phosphatidylserine (R01800, EC 2.7.8.8). Catalysed by CDP-diacylglycerol---serine O-phosphatidyltransferase: pssA (PFAS1_25775); CDP-diacylglycerol---serine O-phosphatidyltransferase: PFAS1_15865.
Step 3: Phosphatidylserine => Phosphatidylethanolamine. Phosphatidylserine <=> Phosphatidylethanolamine + CO2 (R02055, EC 4.1.1.65). Catalysed by phosphatidylserine decarboxylase: PFAS1_08615.

Further reactions
- 1,2-Diacyl-sn-glycerol => Phosphatidate. ATP + 1,2-Diacyl-sn-glycerol <=> ADP + Phosphatidate (R02240, EC 2.7.1.107). Catalysed by diacylglycerol kinase (ATP): PFAS1_17600.
- sn-Glycero-3-phosphocholine => sn-Glycerol 3-phosphate + Choline. sn-Glycero-3-phosphocholine + H2O <=> Choline + sn-Glycerol 3-phosphate (R01030, EC 3.1.4.46). Catalysed by glycerophosphoryl diester phosphodiesterase: PFAS1_04485, PFAS1_21035.
- sn-Glycerol 3-phosphate <=> Glycerone phosphate. sn-Glycerol 3-phosphate + NAD+ <=> Glycerone phosphate + NADH + H+ (R00842, EC 1.1.1.94). Catalysed by glycerol-3-phosphate dehydrogenase (NAD(P)+): PFAS1_03925.
- 1-Acyl-sn-glycerol 3-phosphate => Phosphatidate. Phosphatidate + CoA <=> 1-Acyl-sn-glycerol 3-phosphate + Acyl-CoA (R02241, EC 2.3.1.51). Catalysed by 1-acyl-sn-glycerol-3-phosphate acyltransferase: PFAS1_10960, PFAS1_20270.
- sn-Glycerol 3-phosphate <=> Glycerone phosphate. sn-Glycerol 3-phosphate + NADP+ <=> Glycerone phosphate + NADPH + H+ (R00844, EC 1.1.1.94). Catalysed by glycerol-3-phosphate dehydrogenase (NAD(P)+): PFAS1_03925.
- sn-Glycerol 3-phosphate <=> Glycerone phosphate. sn-Glycerol 3-phosphate + FAD <=> Glycerone phosphate + FADH2 (R00848, EC 1.1.5.3). Catalysed by glycerol-3-phosphate dehydrogenase: PFAS1_05605.
- sn-Glycerol 3-phosphate => 1-Acyl-sn-glycerol 3-phosphate. sn-Glycerol 3-phosphate + Acyl-CoA <=> 1-Acyl-sn-glycerol 3-phosphate + CoA (R00851, EC 2.3.1.15). Catalysed by glycerol-3-phosphate O-acyltransferase: PFAS1_17295.
- sn-Glycerol 3-phosphate => 1-Acyl-sn-glycerol 3-phosphate. Acyl phosphate + sn-Glycerol 3-phosphate <=> 1-Acyl-sn-glycerol 3-phosphate + Orthophosphate (R12241, EC 2.3.1.275). Catalysed by acyl phosphate:glycerol-3-phosphate acyltransferase: PFAS1_13925.
- Ethanolamine <=> Acetaldehyde. Ethanolamine <=> Acetaldehyde + Ammonia (R00749, EC 4.3.1.7). Catalysed by ethanolamine ammonia-lyase large subunit: PFAS1_14785; ethanolamine ammonia-lyase small subunit: PFAS1_14780.
- sn-Glycero-3-phosphoethanolamine => Ethanolamine + sn-Glycerol 3-phosphate. sn-Glycero-3-phosphoethanolamine + H2O <=> Ethanolamine + sn-Glycerol 3-phosphate (R01470, EC 3.1.4.46). Catalysed by glycerophosphoryl diester phosphodiesterase: PFAS1_04485, PFAS1_21035.
- CDP-diacylglycerol => Phosphatidylglycerophosphate. CDP-diacylglycerol + sn-Glycerol 3-phosphate <=> CMP + Phosphatidylglycerophosphate (R01801, EC 2.7.8.5). Catalysed by CDP-diacylglycerol---glycerol-3-phosphate 3-phosphatidyltransferase: PFAS1_23960.
- Phosphatidylglycerophosphate => Phosphatidylglycerol. Phosphatidylglycerophosphate + H2O <=> Phosphatidylglycerol + Orthophosphate (R02029, EC 3.1.3.27). Catalysed by phosphatidylglycerophosphatase A: PFAS1_14665.
- Phosphatidylglycerol => Cardiolipin. 2 Phosphatidylglycerol <=> Cardiolipin + Glycerol (R07390, EC 2.7.8.-). Catalysed by cardiolipin synthase A/B: PFAS1_00850, PFAS1_11305, PFAS1_14545, PFAS1_18140.
- Phosphatidylglycerol => Cardiolipin. Phosphatidylglycerol + Phosphatidylethanolamine <=> Cardiolipin + Ethanolamine (R11062, EC 2.7.8.-). Catalysed by cardiolipin synthase C: PFAS1_11980, PFAS1_27150.
- CDP-diacylglycerol => Phosphatidylcholine. CDP-diacylglycerol + Choline <=> CMP + Phosphatidylcholine (R05794, EC 2.7.8.24). Catalysed by phosphatidylcholine synthase: PFAS1_00260.

Modules complete in this genome
- Phosphatidylethanolamine (PE) biosynthesis, PA => PS => PE (M00093)
